Organism: Oryza sativa ssp. japonica
Source: MapMan bin assignment (PLAZA 5.0)

Genes assigned to this bin (2):
- LOC4326074 (fructose-bisphosphate aldolase 3, chloroplastic)
- LOC4349897 (fructose-bisphosphate aldolase, chloroplastic-like)

MapMan bin: Photosynthesis > calvin cycle > fructose 1,6-bisphosphate aldolase
Identifier: 1.2.5
Parent bin: Photosynthesis > calvin cycle
